Pentose and glucuronate interconversions in Scardovia inopinata F0304
Subsystem of AGORA2 Scardovia inopinata F0304, a genome-scale metabolic model of Scardovia inopinata F0304, version 2.01. It holds 13 reactions and 7 genes.

1. L-arabinitol:NADP oxidoreductase, EC 1.1.1.21
   L-arabinitol + Nicotinamide adenine dinucleotide phosphate <=> L-arabinose + proton + Nicotinamide adenine dinucleotide phosphate - reduced  (cytosol)
   Genes: g.2728.peg.294
   MetaNetX MNXR757

2. L-arabinose isomerase, EC 5.3.1.4
   L-arabinose <=> L-Ribulose  (cytosol)
   Genes: g.2728.peg.944
   MetaNetX MNXR5440

3. altronate hydrolase, EC 4.2.1.7
   D-Altronate => 2-Dehydro-3-deoxy-D-gluconate + Water  (cytosol)
   MetaNetX MNXR686

4. 2-dehydro-3-deoxygluconokinase, EC 2.7.1.178, 2.7.1.45
   2-Dehydro-3-deoxy-D-gluconate + ATP => 2-Dehydro-3-deoxy-D-gluconate 6-phosphate + ADP + proton  (cytosol)

5. D ribose aldose ketose isomerase
   D-ribose <=> D-ribulose  (cytosol)
   Genes: g.2728.peg.487
   MetaNetX MNXR71594

6. glucuronate isomerase (D-glucuronate), EC 5.3.1.12
   D-glucuronate <=> D-Fructuronate  (cytosol)
   MetaNetX MNXR2849

7. Mannonate oxidoreductase, EC 1.1.1.57
   D-Mannonate + Nicotinamide adenine dinucleotide <=> D-Fructuronate + proton + Nicotinamide adenine dinucleotide - reduced  (cytosol)
   MetaNetX MNXR3421

8. glucuronate isomerase (D-galacturonate), EC 5.3.1.12
   D-Galacturonate <=> D-Tagaturonate  (cytosol)
   MetaNetX MNXR84894

9. tagaturonate reductase, EC 1.1.1.58
   D-Altronate + Nicotinamide adenine dinucleotide <=> proton + Nicotinamide adenine dinucleotide - reduced + D-Tagaturonate  (cytosol)
   MetaNetX MNXR4977

10. D-mannonate hydrolyase, EC 4.2.1.8
   D-Mannonate => 2-Dehydro-3-deoxy-D-gluconate + Water  (cytosol)
   MetaNetX MNXR3617

11. L-ribulose-5-phosphate 3-epimerase, EC 5.1.3.22, 5.-.-.-
   L-Ribulose 5-phosphate <=> L-Xylulose 5-phosphate  (cytosol)
   Genes: 641146.3.824_38.peg
   MetaNetX MNXR5347

12. Rhamnulose-1-phosphate aldolase (xylulose-1-phosphate), EC 4.1.2.19
   L-Xylulose 1-phosphate => Dihydroxyacetone phosphate + glycolaldehyde  (cytosol)
   Genes: g.2728.peg.1307
   MetaNetX MNXR55400

13. xylose isomerase, EC 5.3.1.5
   aldehydo-D-xylose <=> D-xylulose  (cytosol)
   Genes: g.2728.peg.1227 or g.2728.peg.581
   MetaNetX MNXR93714

Genes: g.2728.peg.294, g.2728.peg.944, g.2728.peg.487, 641146.3.824_38.peg, g.2728.peg.1307, g.2728.peg.1227, g.2728.peg.581